Gluconeogenesis in Methylobacterium tarhaniae

Class: Carbohydrate biosynthesis. Proteins placed by automatic annotation (unreviewed entries).

Member: triose-phosphate isomerase (EC 5.3.1.1). Genes: tpiA (VQ03_22265, A0A0J6SP99)
  D-glyceraldehyde 3-phosphate = dihydroxyacetone phosphate [RHEA:18585]
Member: phosphoenolpyruvate carboxykinase (ATP) (EC 4.1.1.49). Genes: pckA (VQ03_14755, A0A0J6T3H4)
  oxaloacetate + ATP = phosphoenolpyruvate + ADP + CO2 [RHEA:18617]
